A KEGG organism pathway
Organism: Zymobacter palmae (Prokaryotes > Bacteria > other Gammaproteobacteria > Zymobacter)
The steps and any description are KEGG's general ones. This genome's genes are matched to them by orthology.

Genes:
  ZBT109_1582: flagellar hook-basal bodyprotein [K02408]
  ZBT109_1583: flagellar M-ring protein FliF [K02409]
  ZBT109_1585: flagellar motor switch protein [K02410]
  ZBT109_1586: flagellar assembly protein FliH [K02411]
  ZBT109_1587: ATPase FliI/YscN [K02412; EC 7.4.2.8]
  ZBT109_1588: flagellar biosynthesis chaperone [K02413]
  ZBT109_1589: flagellar hook-length control protein [K02414]
  ZBT109_1591: flagellar hook-length control protein [K02414]
  ZBT109_1593: flagellar basalbody-associated protein [K02415]
  ZBT109_1594: flagellar motor switch protein [K02416]
  ZBT109_1595: flagellar motor switch FliN [K02417]
  ZBT109_1596: flagellar biogenesis protein [K02418]
  ZBT109_1597: flagellar biosynthesis pathway, component FliP [K02419]
  ZBT109_1598: flagellar biosynthesis pathway, component [K02420]
  ZBT109_1599: flagellar biosynthesispathway, component FliR [K02421]
  ZBT109_1641: flagellar biosynthesis pathway, component FlhA [K02400]
  ZBT109_1642: flagellar biosynthesis pathway, component FlhB [K02401]
  ZBT109_1625: flagellar basal body P-ring formation protein FlgA [K02386]
  ZBT109_1623: flagellar basal body protein [K02387]
  ZBT109_1622: flagellar basal body rod protein [K02388]
  ZBT109_1621: flagellar hook capping protein [K02389]
  ZBT109_1620: flagellar hook protein FlgE [K02390]
  ZBT109_1619: flagellar basal body rod protein [K02391]
  ZBT109_1618: flagellar basal body rod protein [K02392]
  ZBT109_1617: flagellar basal body L-ring protein [K02393]
  ZBT109_1616: flagellar basal-body P-ring protein [K02394]
  ZBT109_1615: muramidase [K02395]
  ZBT109_1614: flagellar hook-associated protein [K02396]
  ZBT109_1613: flagellin and related hook-associated proteins [K02397]
  ZBT109_0216: flagellin and related hook-associated proteins [K02406]
  ZBT109_0218: flagellin and related hook-associated proteins [K02406]
  ZBT109_1575: flagellin and related hook-associated proteins [K02406]
  ZBT109_1577: flagellin and related hook-associated proteins [K02406]
  ZBT109_1661: flagellar capping protein [K02407]
  ZBT109_1660: flagellin-specific chaperone FliS [K02422]
  ZBT109_1659: translation initiation factor 2 [K02423]
  ZBT109_1652: flagellar motor component [K02556]
  ZBT109_1651: flagellar motor protein [K02557]
  ZBT109_1626: negative regulator of flagellin synthesis [K02398]
  ZBT109_1627: flagellar biosynthesis/type III secretory [K02399]
  ZBT109_2068: DNA-directed RNA polymerase, sigma subunit [K03086]
  ZBT109_1004: Zn-dependent carboxypeptidase [K02403]
  ZBT109_1653: uncharacterized protein conserved in bacteria [K02403]
  ZBT109_1002: ABC-type cobalt transport system, permease [K02402]
  ZBT109_1654: predicted metal-dependent hydrolase [K02402]
  ZBT109_2133: RNA polymerase sigma-54 factor [K03092]
  ZBT109_1578: sigma 28 [K02405]
  ZBT109_1884: DNA-directed RNA polymerase specialized sigma factor [K02405]

The pathway described above: Flagellar assembly - Zymobacter palmae
KEGG pathway zpl02040
Class: Cellular Processes > Cell motility
